Organism: Dictyostelium discoideum

Inferred computationally, by protein orthology, from the curated human pathway; names of forms and residue numbers follow that pathway's proteins.

Steps (the source gives no order):

(1) CYP2J2 oxidises ARA
Reaction: H+ + O2 + AA + NADPH => NADP+ + cis-EET + H2O
Location: endoplasmic reticulum lumen
Catalyst: Cytochrome P450 (CYP2J2 based) [endoplasmic reticulum membrane], arachidonate epoxygenase activity
Where:
  AA = arachidonate
  cis-EET = any of 5,6-EET, 8,9-EET, 11,12-EET, 14,15-EET
  Cytochrome P450 (CYP2J2 based) = any of Homologues of CYP2J2, Homologues of CYP2A6, Homologues of CYP2D6, Homologues of CYP2B6
  Homologues of CYP2J2 = any of CYP2J2 (cyp522A1), CYP2J2 (cyp516A1), CYP2J2 (cyp555A1), CYP2J2 (cyp515B1), CYP2J2 (cyp516B1), CYP2J2 (cyp515A1)
  Homologues of CYP2A6 = any of CYP2A6 (cyp522A1), CYP2A6 (cyp516A1), CYP2A6 (cyp555A1), CYP2A6 (cyp515B1), CYP2A6 (cyp516B1), CYP2A6 (cyp515A1)
  Homologues of CYP2D6 = any of CYP2D6 (cyp522A1), CYP2D6 (cyp516A1), CYP2D6 (cyp555A1), CYP2D6 (cyp515B1), CYP2D6 (cyp516B1), CYP2D6 (cyp515A1)
  Homologues of CYP2B6 = any of CYP2B6 (cyp522A1), CYP2B6 (cyp516A1), CYP2B6 (cyp555A1), CYP2B6 (cyp515B1), CYP2B6 (cyp516B1), CYP2B6 (cyp515A1)
PMID: 8913342, 11451964, 8631948

(2) ADH7 dehydrogenates 10-OH-DECA
Reaction: NAD + 10-OH-DECA => NADH + 10-oxo-DECA + H+
Location: cytosol
Catalyst: ADH7:2Zn2+ dimer, omega-hydroxydecanoate dehydrogenase activity (EC 1.1.1.66)
Where:
  10-OH-DECA = 10-hydroxycaprate
  10-oxo-DECA = 10-oxocaprate
  ADH7:2Zn2+ dimer = complex of 2 ADH7 (adh5), 4 Zn2+
PMID: 9600267

Participating genes (7): adh5, cyp515A1, cyp515B1, cyp516A1, cyp516B1, cyp522A1, cyp555A1

Pathway: Fatty acids
Reactome R-DDI-211935; GO: fatty acid metabolic process (GO:0006631)

Part of: Cytochrome P450 - arranged by substrate type

PMID: 17164129, 16824612